L-valine biosynthesis in Postia placenta MAD-698-R-SB12

Class: Amino-acid biosynthesis. Proteins placed by automatic annotation (unreviewed entries).

Sub-pathway: L-valine from pyruvate
Step 1 of 4: acetolactate synthase (EC 2.2.1.6). Genes: POSPLADRAFT_1136467 (A0A1X6NA39)
  2 pyruvate + H(+) = (2S)-2-acetolactate + CO2 [RHEA:25249]
Step 2 of 4: ketol-acid reductoisomerase (NADP(+)) (EC 1.1.1.86); ketol-acid reductoisomerase [NAD(P)(+)] (EC 1.1.1.383). Genes: POSPLADRAFT_1071267 (A0A1X6MRS6)
  (2R)-2,3-dihydroxy-3-methylbutanoate + NADP(+) = (2S)-2-acetolactate + NADPH + H(+) [RHEA:22068]
  (2R,3R)-2,3-dihydroxy-3-methylpentanoate + NADP(+) = (S)-2-ethyl-2-hydroxy-3-oxobutanoate + NADPH + H(+) [RHEA:13493]
Step 3 of 4: dihydroxy-acid dehydratase (EC 4.2.1.9). Genes: POSPLADRAFT_1059205 (A0A1X6MU72)
  (2R)-2,3-dihydroxy-3-methylbutanoate = 3-methyl-2-oxobutanoate + H2O [RHEA:24809]
  (2R,3R)-2,3-dihydroxy-3-methylpentanoate = (S)-3-methyl-2-oxopentanoate + H2O [RHEA:27694]
Step 3 of 4: dihydroxy-acid dehydratase (EC 4.2.1.9). Genes: POSPLADRAFT_1064649 (A0A1X6NC60)
  (2R,3R)-2,3-dihydroxy-3-methylpentanoate = (S)-3-methyl-2-oxopentanoate + H2O [RHEA:27694]
  (2R)-2,3-dihydroxy-3-methylbutanoate = 3-methyl-2-oxobutanoate + H2O [RHEA:24809]

Not placed at a step:
Other members. Genes: POSPLADRAFT_1043959 (A0A1X6ND35), POSPLADRAFT_1038039 (A0A1X6NFW2)
